Organism: Salipiger marinus. Proteins placed by automatic annotation (unreviewed entries).

Sub-pathway: phosphatidylglycerol from CDP-diacylglycerol
Step 2 of 2: phosphatidylglycerophosphatase (EC 3.1.3.27). Genes: SAMN04487993_101310 (A0A1G8PPI3)
  a 1,2-diacyl-sn-glycero-3-phospho-(1'-sn-glycero-3'-phosphate) + H2O = a 1,2-diacyl-sn-glycero-3-phospho-(1'-sn-glycerol) + phosphate [RHEA:33751]

Pathway: phosphatidylglycerol biosynthesis (phospholipid metabolism) in Salipiger marinus.
